chlorophyll a degradation II

Organism: Coccomyxa subellipsoidea C-169
Source: CsubellipsoideaCyc 1.0 (computationally predicted pathway/genome database)

Identifier: PWY-6927
Pathway class: Chlorophyll a Degradation
Linked pathways: chlorophyll a -> chlorophyll cycle
Evidence: computational

Summary:
Supporting evidence for this pathway in Coccomyxa subellipsoidea C-169: This pathway is on the list of Accept-If-Predicted Pathways, which includes pathways that are present widely throughout the plant kingdom. 

Summary from MetaCyc:

General Background

Chlorophyll degradation, corresponding to the loss of green color, is an integral part of leaf senescence and fruit ripening [PMID 16113212, 15012204, 10767575, 12675736]. Chlorophyll degradation may follow one of two routes, likely depending on the physiogical context in which it occurs. This pathway, chlorophyll a degradation II, begins in the chloroplast and may be the primary route for chlorophyll degradation in senescing leaves in Arabidopsis thaliana and other species, such as broccoli (Brassica oleracea) [PMID 19304936, 20727617]. Meanwhile, the chlorophyll a degradation I pathway may be cytosolic and may operate during fruit senescence and in response to pathogens and wounding [PMID 15598807, 18633118].

Both of these pathways appear to lead to the production of a colourless, blue-fluorescing intermediate (primary fluorescent chlorophyll catabolite or pFCC) via the formation of a red chlorophyll catabolite (RCC). Following export of pFCC from the chloroplast, the final steps of chlorophyll catabolism are species-specific and involve a diversity of modifications of pFCC before the catabolites are finally stored in the vacuole in the form of a nonfluorescent chlorophyll catabolite, or NCCs [PMID 15012204, 16448336]. NCCs share a common tetrapyrrolic skeleton with an oxygenolytically opened porphyrin macrocycle, with peripheral, species-specific modification at several side chains within different NCCs. The final conversion of modified FCCs to NCCs is a non-enzymatic reaction catalyzed by the acidic vacuolar pH.

About This Pathway

In this route of chlorophyll degradation, the magnesium is removed from chlorophyll a prior to the dephytylation step. The first enzyme in this pathway has not been discovered to date, but the pheophyinase (PPH) enzyme catalyzing the second reaction in Arabidopsis thaliana has been identified and characterized [PMID 19304936]. Evidence for this alternative route was collected after it was observed that the two chlorophyllases that catalyze the first step of the chlorophyll a degradation I variant pathway are not required for chlorophyll breakdown during leaf senescence in Arabidopsis thaliana [PMID 17996203]. It was also noted that PPH transcript levels are upregulated in senescing Arabidopsis leaves [PMID 19304936].

The next two steps, which are shared by both variant pathways, are decisive in the loss of green colour. The ring-opening of, and production of the first identifiable colourless product pFCC from pheophorbide a requires two proteins from gerontoplasts membranes and stroma. Opening of the ring through oxygenolysis of pheophorbide a is catalyzed by the membrane-localized, nonheme iron-containing monooxygenase, pheophorbide a oxygenase (PaO) which yields red bilin RCC. This compound is channeled to RCCR which further reduces it to form pFCC. Both enzymes use reduced ferredoxin as immediate electron donor [PMID 15012204].

Reactions in order:
1. chlorophyll a + 3 H+ => pheophytin a + Mg2+ (EC 4.99.1.10; RXN-8378)
   no enzyme is linked to this step in the database
2. pheophytin a + H2O => pheophorbide a + phytol + 2 H+ (EC 3.1.1.14; RXN-8357)
   enzyme: pheophytinase a, encoded by 15303, 19825, 38683, 16804, 47385; evidence: computational
3. pheophorbide a + oxygen + 2 reduced ferredoxin [iron-sulfur] cluster + 2 H+ => epoxypheophorbide a + H2O + 2 oxidized ferredoxin [iron-sulfur] cluster (RXN-17252)
   enzyme: pheophorbide a oxygenase, encoded by 60677, 67210, 62940, 39968, 67947, 13198, 47272, 39040, 65076, 47549, 46572, 57303; evidence: computational
4. epoxypheophorbide a + H2O => red chlorophyll catabolite (RXN-17253; spontaneous)
   part of the overall reaction pheophorbide a + oxygen + 2 reduced ferredoxin [iron-sulfur] cluster + 2 H+ => red chlorophyll catabolite + 2 oxidized ferredoxin [iron-sulfur] cluster
   enzyme: Pheophorbide a oxygenase, encoded by 60677, 67210, 62940, 39968, 67947, 13198, 47272, 39040, 65076, 47549, 46572, 57303; evidence: computational
5. red chlorophyll catabolite + 2 reduced ferredoxin [iron-sulfur] cluster + 2 H+ => primary fluorescent chlorophyll catabolite + 2 oxidized ferredoxin [iron-sulfur] cluster (EC 1.3.7.12; RXN-7741)
   no enzyme is linked to this step in the database

Genes (17): 15303, 19825, 38683, 16804, 47385, 60677, 67210, 62940, 39968, 67947, 13198, 47272, 39040, 65076, 47549, 46572, 57303
